Protoporphyrin-IX biosynthesis in Aspergillus versicolor CBS 583.65

Class: Porphyrin-containing compound metabolism. Proteins placed by automatic annotation (unreviewed entries).

Sub-pathway: 5-aminolevulinate from glycine
Step 1 of 1: 5-aminolevulinate synthase (EC 2.3.1.37). Genes: ASPVEDRAFT_25821 (A0A1L9PBX8)
  succinyl-CoA + glycine + H(+) = 5-aminolevulinate + CO2 + CoA [RHEA:12921]

Sub-pathway: coproporphyrinogen-III from 5-aminolevulinate
Step 1 of 4: porphobilinogen synthase (EC 4.2.1.24). Genes: ASPVEDRAFT_122148 (A0A1L9P8E8)
  2 5-aminolevulinate = porphobilinogen + 2 H2O + H(+) [RHEA:24064]
Step 2 of 4: hydroxymethylbilane synthase (EC 2.5.1.61). Genes: ASPVEDRAFT_23119 (A0A1L9P3J4), ASPVEDRAFT_31442 (A0A1L9PUC3)
  4 porphobilinogen + H2O = hydroxymethylbilane + 4 NH4(+) [RHEA:13185]
Step 4 of 4: uroporphyrinogen decarboxylase (EC 4.1.1.37). Genes: ASPVEDRAFT_134784 (A0A1L9PNV1)
  uroporphyrinogen III + 4 H(+) = coproporphyrinogen III + 4 CO2 [RHEA:19865]
  uroporphyrinogen I + 4 H(+) = coproporphyrinogen I + 4 CO2 [RHEA:31239]

Sub-pathway: protoporphyrin-IX from protoporphyrinogen-IX
Step 1 of 1: protoporphyrinogen oxidase (EC 1.3.3.4). Genes: ASPVEDRAFT_131448 (A0A1L9PLA8)
  protoporphyrinogen IX + 3 O2 = protoporphyrin IX + 3 H2O2 [RHEA:25576]

Not placed at a step:
Other members. Genes: ASPVEDRAFT_32092 (A0A1L9PW93), ASPVEDRAFT_139603 (A0A1L9PXW6)
